Pathway: Streptomycin biosynthesis - Tessaracoccus defluvii
KEGG pathway tdf00521
Organism: Tessaracoccus defluvii (Prokaryotes > Bacteria > Actinomycetota > Tessaracoccus)
Derived from the reference map by orthology, which does not show that the pathway is active here.
Class: Metabolism > Biosynthesis of other secondary metabolites

Streptomycin is an aminocyclitol-aminoglycoside antibiotic produced by Streptomyces griseus. Streptomycin consists of aminocyclitol (streptidine), 6-deoxyhexose (streptose), and N-methyl-L-glucosamine moieties, which are formed by independent biosynthetic pathways. All of the moieties are derived from D-glucose. The streptidine moiety is synthesized via myo-inositol, which is then oxidized at C-1 and transaminated to give scyllo-inosamine. After phosphorylation, the compound is transamidinated by arginine. The same procedure is repeated at the C-3 position. The streptose moiety is made from D-glucose via a dTDP-glucose pathway. The exact biosynthetic route for the N-methyl-L-glucosamine moiety is unknown, though the biosynthetic gene cluster have been proposed.

Reactions
  D-Glucose 1-phosphate => dTDP-glucose. dTTP + D-Glucose 1-phosphate <=> Diphosphate + dTDP-glucose (R02328, EC 2.7.7.24). Catalysed by glucose-1-phosphate thymidylyltransferase: H9L22_01205.
  myo-Inositol => 2,4,6/3,5-Pentahydroxycyclohexanone. myo-Inositol + NAD+ <=> 2,4,6/3,5-Pentahydroxycyclohexanone + NADH + H+ (R01183, EC 1.1.1.18). Catalysed by myo-inositol 2-dehydrogenase / D-chiro-inositol 1-dehydrogenase: iolG (H9L22_15110).
  D-Glucose => D-Glucose 6-phosphate. ATP + D-Glucose <=> ADP + D-Glucose 6-phosphate (R00299, EC 2.7.1.2). Catalysed by glucokinase: H9L22_09530.
